tRNA modification in Trichormus variabilis ATCC 29413

Genome GCF_000204075.1 (Cyanobacteriota); 40 of 67 orthologous groups present.

- DusA, tRNA-dihydrouridine synthase (COG0042; EC 1.3.1.91): AVA_RS03265 (WP_011317516.1, 350 aa), AVA_RS10965 (WP_104009913.1, 376 aa)
  (1) 5,6-dihydrouridine(20) in tRNA + NADP(+) = uridine(20) in tRNA + NADPH + H(+). (2) 5,6-dihydrouridine(20) in tRNA + NAD(+) = uridine(20) in tRNA + NADH + H(+)
- MiaA, tRNA A37 N6-isopentenylltransferase MiaA (COG0324; EC 2.5.1.75): AVA_RS12750 (WP_011319289.1, 294 aa), AVA_RS13725 (WP_011319467.1, 244 aa)
  adenosine(37) in tRNA + dimethylallyl diphosphate = N(6)-dimethylallyladenosine(37) in tRNA + diphosphate
- MiaB, tRNA A37 methylthiotransferase MiaB (COG0621; EC 2.8.4.3): AVA_RS03245 (WP_011317512.1, 440 aa), AVA_RS15355 (WP_011319778.1, 454 aa)
  N(6)-dimethylallyladenosine(37) in tRNA + (sulfur carrier)-SH + AH2 + 2 S-adenosyl-L-methionine = 2-methylsulfanyl-N(6)-dimethylallyladenosine(37) in tRNA + (sulfur carrier)-H + 5'-deoxyadenosine + L-methionine + A + S-adenosyl-L-homocysteine + 2 H(+)
- MiaE, tRNA isopentenyl-2-thiomethyl-A37 hydroxylase MiaE (COG4445): AVA_RS04945 (WP_011317831.1, 199 aa)
- TsaB, tRNA A37 threonylcarbamoyladenosine modification protein TsaB (COG1214): AVA_RS19440 (WP_011320530.1, 218 aa)
- TsaC, tRNA A37 threonylcarbamoyladenosine synthetase subunit TsaC/SUA5/YrdC (COG0009; EC 2.7.7.87): AVA_RS07525 (WP_011318306.1, 194 aa), AVA_RS13635 (WP_011319449.1, 219 aa)
  L-threonine + hydrogencarbonate + ATP = L-threonylcarbamoyladenylate + diphosphate + H2O
- TsaD, tRNA A37 threonylcarbamoyltransferase TsaD (COG0533; EC 2.3.1.234): AVA_RS07490 (WP_011318301.1, 346 aa)
  L-threonylcarbamoyladenylate + adenosine(37) in tRNA = N(6)-L-threonylcarbamoyladenosine(37) in tRNA + AMP + H(+)
- TsaE, tRNA A37 threonylcarbamoyladenosine biosynthesis protein TsaE (COG0802): AVA_RS00595 (WP_011317014.1, 152 aa)
- TrmB, tRNA G46 N7-methylase TrmB (COG0220; EC 2.1.1.33): AVA_RS24275 (WP_041457077.1, 212 aa)
  guanosine(46) in tRNA + S-adenosyl-L-methionine = N(7)-methylguanosine(46) in tRNA + S-adenosyl-L-homocysteine
- TrmD, tRNA G37 N-methylase TrmD (COG0336; EC 2.1.1.228): AVA_RS09175 (WP_011318614.1, 244 aa)
  guanosine(37) in tRNA + S-adenosyl-L-methionine = N(1)-methylguanosine(37) in tRNA + S-adenosyl-L-homocysteine + H(+)
- MnmA, tRNA U34 2-thiouridine synthase MnmA/TrmU, contains the PP-loop ATPase domain (COG0482; EC 2.8.1.13): AVA_RS20615 (WP_011320753.1, 352 aa)
  S-sulfanyl-L-cysteinyl-[protein] + uridine(34) in tRNA + AH2 + ATP = 2-thiouridine(34) in tRNA + L-cysteinyl-[protein] + A + AMP + diphosphate + H(+)
- MnmC, tRNA U34 5-methylaminomethyl-2-thiouridine-forming methyltransferase MnmC (COG4121; EC 2.1.1.61): AVA_RS09010 (WP_011318580.1, 303 aa)
  5-aminomethyl-2-thiouridine(34) in tRNA + S-adenosyl-L-methionine = 5-methylaminomethyl-2-thiouridine(34) in tRNA + S-adenosyl-L-homocysteine + H(+)
- MnmE, tRNA U34 5-carboxymethylaminomethyl modifying GTPase MnmE/TrmE (COG0486): AVA_RS10040 (WP_011318782.1, 463 aa)
- MnmG, tRNA U34 5-carboxymethylaminomethyl modifying enzyme MnmG/GidA (COG0445): AVA_RS17920 (WP_011320255.1, 640 aa)
- PcnB, tRNA nucleotidyltransferase/poly(A) polymerase (COG0617; EC 2.7.7.72): AVA_RS08660 (WP_011318518.1, 904 aa), AVA_RS19430 (WP_011320528.1, 422 aa)
  a tRNA precursor + 2 CTP + ATP = a tRNA with a 3' CCA end + 3 diphosphate
- QueA, S-adenosylmethionine:tRNA-ribosyltransferase-isomerase (queuine synthetase) (COG0809; EC 2.4.99.17): AVA_RS24375 (WP_011321460.1, 408 aa)
  7-aminomethyl-7-carbaguanosine(34) in tRNA + S-adenosyl-L-methionine = epoxyqueuosine(34) in tRNA + adenine + L-methionine + 2 H(+)
- QueC, 7-cyano-7-deazaguanine synthase (queuosine biosynthesis) (COG0603; EC 6.3.4.20): AVA_RS11950 (WP_011319146.1, 227 aa)
  7-carboxy-7-carbaguanine + NH4(+) + 2 ATP = 7-cyano-7-carbaguanine + 2 AMP + 2 diphosphate + 2 H(+)
- QueD, 6-pyruvoyl-tetrahydropterin synthase (COG0720; EC 4.1.2.50): AVA_RS07370 (WP_011318279.1, 128 aa), AVA_RS12675 (WP_011319277.1, 290 aa)
  7,8-dihydroneopterin 3'-triphosphate + H2O = 6-carboxy-5,6,7,8-tetrahydropterin + triphosphate + acetaldehyde + 2 H(+)
- QueE, 7-carboxy-7-deazaguanine synthase NrdG/QueE (COG0602; EC:4.3.99.3): AVA_RS03755 (WP_011317602.1, 264 aa), AVA_RS23520 (WP_011321298.1, 207 aa)
  6-carboxy-5,6,7,8-tetrahydropterin + H(+) = 7-carboxy-7-carbaguanine + NH4(+)
- QueFC, NADPH-dependent 7-cyano-7-deazaguanine reductase QueF, C-terminal domain (COG0780; EC 1.7.1.13): AVA_RS22425 (WP_011321091.1, 136 aa)
  7-aminomethyl-7-carbaguanine + 2 NADP(+) = 7-cyano-7-carbaguanine + 2 NADPH + 3 H(+)
- QueG, Epoxyqueuosine reductase QueG (queuosine biosynthesis) (COG1600; EC 1.17.99.6): AVA_RS11265 (WP_011319014.1, 324 aa)
  epoxyqueuosine(34) in tRNA + AH2 = queuosine(34) in tRNA + A + H2O
- SpoU, tRNA G18 (ribose-2'-O)-methylase SpoU (COG0566; EC 2.1.1.34): AVA_RS07280 (WP_011318260.1, 260 aa), AVA_RS22410 (WP_011321088.1, 327 aa)
  guanosine(18) in tRNA + S-adenosyl-L-methionine = 2'-O-methylguanosine(18) in tRNA + S-adenosyl-L-homocysteine + H(+)
- TadA, tRNA(Arg) A34 adenosine deaminase TadA (COG0590; EC 3.5.4.33): AVA_RS10255 (WP_011318822.1, 141 aa), AVA_RS10830 (WP_011318929.1, 147 aa), AVA_RS25040 (WP_011321593.1, 143 aa)
  adenosine(34) in tRNA + H2O + H(+) = inosine(34) in tRNA + NH4(+)
- RluF, tRNA(Tyr)-35 pseudouridylate synthase RluF (COG1187): AVA_RS01790 (WP_011317240.1, 204 aa), AVA_RS09215 (WP_041456710.1, 262 aa)
- Tgt, Queuine/archaeosine tRNA-ribosyltransferase (COG0343; EC 2.4.2.29): AVA_RS19035 (WP_041456317.1, 376 aa)
  7-aminomethyl-7-carbaguanine + guanosine(34) in tRNA = 7-aminomethyl-7-carbaguanosine(34) in tRNA + guanine
- TilS, tRNA(Ile)-lysidine synthase TilS/MesJ or tRNA-C32 2-thiocytidine synthase TtcA (COG0037; EC 6.3.4.19;EC 2.8.1.-): AVA_RS02585 (WP_011317387.1, 342 aa)
  cytidine(34) in tRNA(Ile2) + L-lysine + ATP = lysidine(34) in tRNA(Ile2) + AMP + diphosphate + H(+)
- Trm4, tRNA-C34 or C48 C5-methylase Trm4/Trm9 (COG0144; EC:2.1.1.229;EC 2.1.1.-): AVA_RS18580 (WP_011320372.1, 322 aa), AVA_RS22485 (WP_011321103.1, 449 aa)
  5-(carboxymethyl)uridine(34) in tRNA + S-adenosyl-L-methionine = 5-(2-methoxy-2-oxoethyl)uridine(34) in tRNA + S-adenosyl-L-homocysteine
- Trm5, tRNA-G37 N-methylase Trm5 (COG2520; EC 2.1.1.228): AVA_RS23125 (WP_011321222.1, 261 aa)
  guanosine(37) in tRNA + S-adenosyl-L-methionine = N(1)-methylguanosine(37) in tRNA + S-adenosyl-L-homocysteine + H(+)
- TrmA, tRNA/tmRNA/rRNA uracil-C5-methylase, TrmA/RlmC/RlmD family (COG2265; EC 2.1.1.35;EC 2.1.1.189;EC 2.1.1.190): AVA_RS18425 (WP_011320342.1, 460 aa)
  uridine(54) in tRNA + S-adenosyl-L-methionine = 5-methyluridine(54) in tRNA + S-adenosyl-L-homocysteine + H(+); uridine(747) in 23S rRNA + S-adenosyl-L-methionine = 5-methyluridine(747) in 23S rRNA + S-adenosyl-L-homocysteine + H(+); uridine(1939) in 23S rRNA + S-adenosyl-L-methionine = 5-methyluridine(1939) in 23S rRNA + S-adenosyl-L-homocysteine + H(+)
- TrmFO, Folate-dependent tRNA-U54 methylase TrmFO/GidA (COG1206; EC 2.1.1.74): AVA_RS12570 (WP_011319256.1, 438 aa)
  (1) uridine(54) in tRNA + (6R)-5,10-methylene-5,6,7,8-tetrahydrofolate + NADH + H(+) = 5-methyluridine(54) in tRNA + (6S)-5,6,7,8-tetrahydrofolate + NAD(+). (2) uridine(54) in tRNA + (6R)-5,10-methylene-5,6,7,8-tetrahydrofolate + NADPH + H(+) = 5-methyluridine(54) in tRNA + (6S)-5,6,7,8-tetrahydrofolate + NADP(+)
- TrmJ, tRNA-C32,U32 (ribose-2'-O)-methylase TrmJ or a related methyltransferase (COG0565; EC 2.1.1.200): AVA_RS07110 (WP_011318232.1, 243 aa)
  (1) cytidine(32) in tRNA + S-adenosyl-L-methionine = 2'-O-methylcytidine(32) in tRNA + S-adenosyl-L-homocysteine + H(+). (2) uridine(32) in tRNA + S-adenosyl-L-methionine = 2'-O-methyluridine(32) in tRNA + S-adenosyl-L-homocysteine + H(+)
- Dcm, tRNA-C38 C5-methylase DNMT2/TRDMT1 (COG0270; EC 2.1.1.204): AVA_RS00505 (WP_011316998.1, 431 aa), AVA_RS03690 (WP_011317590.1, 385 aa), AVA_RS27670 (WP_011316619.1, 253 aa), AVA_RS29085 (WP_011316679.1, 415 aa)
  cytidine(38) in tRNA + S-adenosyl-L-methionine = 5-methylcytidine(38) in tRNA + S-adenosyl-L-homocysteine + H(+)
- CmoB, tRNA-U34 carboxymethyltransferase CmoB (COG0500; EC 2.5.1.-): AVA_RS14305 (WP_011319579.1, 210 aa), AVA_RS23945 (WP_011321380.1, 244 aa)
- CmoM, tRNA-U34 5-carboxymethoxyuridine methylase CmoM (COG2227; EC:2.1.1.-): AVA_RS02005 (WP_011317282.1, 284 aa), AVA_RS05470 (WP_011317925.1, 330 aa), AVA_RS12105 (WP_011319175.1, 181 aa), AVA_RS13260 (WP_011319384.1, 399 aa), AVA_RS17000 (WP_041456882.1, 231 aa), AVA_RS19765 (WP_011320594.1, 228 aa), AVA_RS21745 (WP_011320967.1, 247 aa), AVA_RS23145 (WP_011321226.1, 229 aa), AVA_RS27930 (WP_011316898.1, 2867 aa)
- TapT, tRNA-U47 aminocarboxypropyltransferase TapT (COG1187; EC:2.5.1.25): AVA_RS01790 (WP_011317240.1, 204 aa), AVA_RS09215 (WP_041456710.1, 262 aa)
  a uridine in tRNA + S-adenosyl-L-methionine = a 3-[(3S)-3-amino-3-carboxypropyl]uridine in tRNA + S-methyl-5'-thioadenosine + H(+)
- TrmL, tRNA(Leu) C34 or U34 (ribose-2'-O)-methylase TrmL, contains SPOUT domain (COG0219; EC 2.1.1.207): AVA_RS16175 (WP_011319926.1, 153 aa)
  (1) cytidine(34) in tRNA + S-adenosyl-L-methionine = 2'-O-methylcytidine(34) in tRNA + S-adenosyl-L-homocysteine + H(+). (2) 5-carboxymethylaminomethyluridine(34) in tRNA(Leu) + S-adenosyl-L-methionine = 5-carboxymethylaminomethyl-2'-O-methyluridine(34) in tRNA(Leu) + S-adenosyl-L-homocysteine + H(+)
- TrmR, tRNA 5-hydroxyU34 O-methylase TrmR/YrrM (COG4122; EC 2.1.1.-): AVA_RS04380 (WP_011317719.1, 314 aa), AVA_RS08375 (WP_011318465.1, 224 aa), AVA_RS12295 (WP_041456773.1, 220 aa), AVA_RS19550 (WP_011320552.1, 279 aa)
- TruA, tRNA-U38,U39,U40 pseudouridine synthase TruA (COG0101; EC 5.4.99.12): AVA_RS03615 (WP_011317577.1, 282 aa)
  uridine(38/39/40) in tRNA = pseudouridine(38/39/40) in tRNA
- TruB, tRNA-U55 pseudouridine synthase TruB (COG0130; EC 5.4.99.25): AVA_RS25275 (WP_011321633.1, 293 aa)
  uridine(55) in tRNA = pseudouridine(55) in tRNA
- Tyw1, Wyosine [tRNA(Phe)-imidazoG37] synthetase (COG0731; EC 4.1.3.44): AVA_RS23515 (WP_011321297.1, 270 aa)
  N(1)-methylguanosine(37) in tRNA(Phe) + pyruvate + S-adenosyl-L-methionine = 4-demethylwyosine(37) in tRNA(Phe) + 5'-deoxyadenosine + L-methionine + CO2 + H2O
Not found in this genome: TcdA (COG1179), Bud32 (COG3642), Pcc1 (COG2892), Trm11 (COG1041), CCA1 (COG1746), Cgi121 (COG1617), Gcd14 (COG2519), Pus10 (COG1258), SEN2 (COG1676), SelU (COG2603), Tan1 (COG1818), Thg1 (COG4021), TiaS (COG1571), TmcA (COG1444), TmcAL (COG1323), Trl1 (COG5324), Trm7 (COG0293), TrmK (COG2384), TrmN6 (COG4123), TrmO (COG1720), TrmY (COG1901), Trm1 (COG1867), Trm10 (COG2419), Trm14 (COG0116), TruD (COG0585), Tyw3 (COG1590),  (COG2117)
